Dafachronic acid biosynthesis in Seriola dumerili

Class: Steroid hormone biosynthesis. Proteins placed by automatic annotation (unreviewed entries).

Member: cholesterol 7-desaturase (EC 1.14.19.21). Genes: ENSSDUG00000010487.1 (A0A3B4U706)
  cholesterol + NADH + O2 + H(+) = 7-dehydrocholesterol + NAD(+) + 2 H2O [RHEA:51644]
  cholesterol + NADPH + O2 + H(+) = 7-dehydrocholesterol + NADP(+) + 2 H2O [RHEA:45024]
